A KEGG organism pathway
Organism: Pseudomonas marincola (Prokaryotes > Bacteria > other Gammaproteobacteria > Pseudomonas)
Projected from a reference pathway through KEGG orthologs, so not all of it need apply to this organism.
Only part of this genome's gene assignments is listed here.

Reactions
  D-Glucose 1-phosphate => UDP-glucose. UTP + D-Glucose 1-phosphate <=> Diphosphate + UDP-glucose (R00289, EC 2.7.7.9). Catalysed by UTP--glucose-1-phosphate uridylyltransferase: galU (PMYSY11_2230).
  D-Glucose 1-phosphate <=> D-Glucose 6-phosphate (R08639, EC 5.4.2.2). Catalysed by phosphomannomutase / phosphoglucomutase: PMYSY11_4285.
  D-Glucose => D-Glucose 6-phosphate. ATP + D-Glucose <=> ADP + D-Glucose 6-phosphate (R00299, EC 2.7.1.2). Catalysed by glucokinase: glk (PMYSY11_1916).
  D-Glucose 6-phosphate <=> D-Fructose 6-phosphate (R00771, EC 5.3.1.9). Catalysed by glucose-6-phosphate isomerase: pgi (PMYSY11_3650).

The pathway described above: Starch and sucrose metabolism - Pseudomonas marincola
KEGG pathway pmao00500
Class: Metabolism > Carbohydrate metabolism
